Organism: Mesorhizobium kowhaii. Proteins placed by automatic annotation (unreviewed entries).

Sub-pathway: (R)-pantoate from 3-methyl-2-oxobutanoate
Step 1 of 2: 3-methyl-2-oxobutanoate hydroxymethyltransferase (EC 2.1.2.11). Genes: panB (B5V02_01095, A0A2W7CAE3)
  (6R)-5,10-methylene-5,6,7,8-tetrahydrofolate + 3-methyl-2-oxobutanoate + H2O = 2-dehydropantoate + (6S)-5,6,7,8-tetrahydrofolate [RHEA:11824]
Step 2 of 2: 2-dehydropantoate 2-reductase (EC 1.1.1.169). Genes: B5V02_24790 (A0A2W7C0V3), B5V02_16945 (A0A2W7C447), B5V02_16590 (A0A2W7CMX1), B5V02_00905 (A0A2W7D2N8)
  (R)-pantoate + NADP(+) = 2-dehydropantoate + NADPH + H(+) [RHEA:16233]

Sub-pathway: beta-alanine from L-aspartate
Step 1 of 1: aspartate 1-decarboxylase (EC 4.1.1.11). Genes: panD (B5V02_32155, A0A2W7CDC9)
  L-aspartate + H(+) = beta-alanine + CO2 [RHEA:19497]

Sub-pathway: (R)-pantothenate from (R)-pantoate and beta-alanine
Step 1 of 1: pantoate--beta-alanine ligase (AMP-forming) (EC 6.3.2.1). Genes: panC (B5V02_32100, A0A2W7CDC2), panC (B5V02_01100, A0A2W7CU29)
  (R)-pantoate + beta-alanine + ATP = (R)-pantothenate + AMP + diphosphate + H(+) [RHEA:10912]

Pathway: (R)-pantothenate biosynthesis (cofactor biosynthesis) in Mesorhizobium kowhaii.
